Organism: Homo sapiens

Predicted complexes listed under this subunit:
[this subunit], AP1G2, AP1S2, MEA1, AP1AR, AFTPH, AP1S3, AP1M1, KIF13A, HEATR5B, SYNRG, AP1M2 [hu.MAP3]

Subunit: AP1G1